# Protein modification > phosphorylation > CAMK protein kinase superfamily > SNF1-related SnRK1 kinase complex > regulatory subunit beta

Organism: Brachypodium distachyon
Source: MapMan bin assignment (PLAZA 5.0)

Genes assigned to this bin (4):
- LOC100821786 (SNF1-related protein kinase regulatory subunit beta-1)
- LOC100830725 (SNF1-related protein kinase regulatory subunit beta-3)
- LOC100837253 (SNF1-related protein kinase regulatory subunit beta-1)
- LOC100846536 (SNF1-related protein kinase regulatory subunit beta-1)

Identifier: 18.4.5.1.2
Parent bin: Protein modification > phosphorylation > CAMK protein kinase superfamily > SNF1-related SnRK1 kinase complex
